# O-Antigen nucleotide sugar biosynthesis - Formosa sediminum
KEGG pathway fop00541
Organism: Formosa sediminum (Prokaryotes > Bacteria > Bacteroidota > Formosa)
Derived from the reference map by orthology, which does not show that the pathway is active here.
Class: Metabolism > Glycan biosynthesis and metabolism

CMP-KDO biosynthesis, ribulose-5P => CMP-KDO (module M00063, complete in this genome):
Step 1: D-Ribulose 5-phosphate <=> D-Arabinose 5-phosphate. D-Arabinose 5-phosphate <=> D-Ribulose 5-phosphate (R01530, EC 5.3.1.13). Catalysed by arabinose-5-phosphate isomerase: FNB79_15855.
Step 2: D-Arabinose 5-phosphate => 3-Deoxy-D-manno-octulosonate 8-phosphate. 3-Deoxy-D-manno-octulosonate 8-phosphate + Orthophosphate <=> Phosphoenolpyruvate + D-Arabinose 5-phosphate + H2O (R03254, EC 2.5.1.55). Catalysed by 2-dehydro-3-deoxyphosphooctonate aldolase (KDO 8-P synthase): FNB79_00675.
Step 3: 3-Deoxy-D-manno-octulosonate 8-phosphate => 3-Deoxy-D-manno-octulosonate. 3-Deoxy-D-manno-octulosonate 8-phosphate + H2O <=> 3-Deoxy-D-manno-octulosonate + Orthophosphate (R03350, EC 3.1.3.45). Catalysed by 3-deoxy-D-manno-octulosonate 8-phosphate phosphatase (KDO 8-P phosphatase): FNB79_14490.
Step 4: 3-Deoxy-D-manno-octulosonate => CMP-3-deoxy-D-manno-octulosonate. CTP + 3-Deoxy-D-manno-octulosonate <=> Diphosphate + CMP-3-deoxy-D-manno-octulosonate (R03351, EC 2.7.7.38). Catalysed by 3-deoxy-manno-octulosonate cytidylyltransferase (CMP-KDO synthetase): kdsB (FNB79_14195).

dTDP-L-Rha biosynthesis, Glc-1P => dTDP-L-Rha (module M00793, complete in this genome):
Step 1: D-Glucose 1-phosphate => dTDP-glucose. dTTP + D-Glucose 1-phosphate <=> Diphosphate + dTDP-glucose (R02328, EC 2.7.7.24). Catalysed by glucose-1-phosphate thymidylyltransferase: FNB79_03710, rfbA (FNB79_04245).
Step 2: dTDP-glucose => dTDP-4-oxo-6-deoxy-D-glucose. dTDP-glucose <=> dTDP-4-oxo-6-deoxy-D-glucose + H2O (R06513, EC 4.2.1.46). Catalysed by dTDP-glucose 4,6-dehydratase: rfbB (FNB79_04240).
Step 3: dTDP-4-oxo-6-deoxy-D-glucose <=> dTDP-4-dehydro-beta-L-rhamnose (R06514, EC 5.1.3.13). Catalysed by dTDP-4-dehydrorhamnose 3,5-epimerase: rfbC (FNB79_04250).
Step 4: dTDP-4-dehydro-beta-L-rhamnose => dTDP-L-rhamnose. dTDP-L-rhamnose + NADP+ <=> dTDP-4-dehydro-beta-L-rhamnose + NADPH + H+ (R02777, EC 1.1.1.133). Catalysed by dTDP-4-dehydrorhamnose reductase: rfbD (FNB79_04255).

UDP-GalNAcA biosynthesis, UDP-GlcNAc => UDP-GalNAcA (module M01036, complete in this genome):
Step 1: UDP-N-acetyl-alpha-D-glucosamine => UDP-N-acetyl-2-amino-2-deoxy-D-glucuronate. UDP-N-acetyl-alpha-D-glucosamine + 2 NAD+ + H2O <=> UDP-N-acetyl-2-amino-2-deoxy-D-glucuronate + 2 NADH + 2 H+ (R00421, EC 1.1.1.136). Catalysed by UDP-N-acetyl-D-glucosamine/UDP-N-acetyl-D-galactosamine dehydrogenase: FNB79_06665.
Step 2: UDP-N-acetyl-2-amino-2-deoxy-D-glucuronate <=> UDP-N-acetyl-D-galactosaminuronic acid (R08706, EC 5.1.3.45). Catalysed by UDP-N-acetylglucosamine/UDP-N-acetyl-alpha-D-glucosaminouronate 4-epimerase: FNB79_06670.
Step 3: From the substrate of step 1: UDP-N-acetyl-alpha-D-glucosamine <=> UDP-N-acetyl-D-galactosamine (R00418, EC 5.1.3.7). Catalysed by UDP-N-acetylglucosamine/UDP-N-acetyl-alpha-D-glucosaminouronate 4-epimerase: FNB79_06670.
Step 4: UDP-N-acetyl-D-galactosamine => UDP-N-acetyl-D-galactosaminuronic acid. UDP-N-acetyl-D-galactosamine + 2 NAD+ + H2O <=> UDP-N-acetyl-D-galactosaminuronic acid + 2 NADH + 2 H+ (R06894, EC 1.1.1.-). Catalysed by UDP-N-acetyl-D-glucosamine/UDP-N-acetyl-D-galactosamine dehydrogenase: FNB79_06665.

GDP-L-Fuc biosynthesis, GDP-Man => GDP-L-Fuc (module M01016, complete in this genome):
Step 1: GDP-mannose => GDP-4-dehydro-6-deoxy-D-mannose. GDP-mannose <=> GDP-4-dehydro-6-deoxy-D-mannose + H2O (R00888, EC 4.2.1.47). Catalysed by GDPmannose 4,6-dehydratase: gmd (FNB79_06675).
Step 2: GDP-4-dehydro-6-deoxy-D-mannose => GDP-L-fucose. GDP-L-fucose + NADP+ <=> GDP-4-dehydro-6-deoxy-D-mannose + NADPH + H+ (R05692, EC 1.1.1.271). Catalysed by GDP-L-fucose synthase: FNB79_06680.

Further reactions:
- UDP-glucose => UDP-glucuronate. UDP-glucose + H2O + 2 NAD+ <=> UDP-glucuronate + 2 NADH + 2 H+ (R00286, EC 1.1.1.22). Catalysed by UDPglucose 6-dehydrogenase: FNB79_06685.
- UDP-2-acetamido-2-deoxy-alpha-D-ribo-hex-3-uluronate => UDP-2-acetamido-3-amino-2,3-dideoxy-alpha-D-glucuronate. UDP-2-acetamido-2-deoxy-alpha-D-ribo-hex-3-uluronate + L-Glutamate <=> UDP-2-acetamido-3-amino-2,3-dideoxy-alpha-D-glucuronate + 2-Oxoglutarate (R10141, EC 2.6.1.98). Catalysed by UDP-2-acetamido-2-deoxy-ribo-hexuluronate aminotransferase: FNB79_02505.
- D-Mannose 1-phosphate <=> GDP-mannose. GTP + D-Mannose 1-phosphate <=> Diphosphate + GDP-mannose (R00885, EC 2.7.7.13). Catalysed by mannose-1-phosphate guanylyltransferase: FNB79_07490.

Modules complete in this genome:
- CMP-KDO biosynthesis, ribulose-5P => CMP-KDO (M00063)
- dTDP-L-Rha biosynthesis, Glc-1P => dTDP-L-Rha (M00793)
- GDP-L-Fuc biosynthesis, GDP-Man => GDP-L-Fuc (M01016)
- UDP-GalNAcA biosynthesis, UDP-GlcNAc => UDP-GalNAcA (M01036)
